Organism: Nitratireductor aquibiodomus. Proteins placed by automatic annotation (unreviewed entries).

Sub-pathway: L-leucine from 3-methyl-2-oxobutanoate
Step 1 of 4: 2-isopropylmalate synthase (EC 2.3.3.13). Genes: leuA (SAMN05216452_1136, A0A1H4J9W4)
  3-methyl-2-oxobutanoate + acetyl-CoA + H2O = (2S)-2-isopropylmalate + CoA + H(+) [RHEA:21524]
Step 2 of 4: 3-isopropylmalate dehydratase (EC 4.2.1.33). Genes: leuC (SAMN05216452_2115, A0A1H4KCA8), leuD (SAMN05216452_2324, A0A1H4KL90)
  (2R,3S)-3-isopropylmalate = (2S)-2-isopropylmalate [RHEA:32287]
Step 3 of 4: 3-isopropylmalate dehydrogenase (EC 1.1.1.85). Genes: leuB (SAMN05216452_2326, A0A1H4KMY0)
  (2R,3S)-3-isopropylmalate + NAD(+) = 4-methyl-2-oxopentanoate + CO2 + NADH [RHEA:32271]
Step 4 of 4: branched-chain-amino-acid transaminase (EC 2.6.1.42). Genes: ilvE (SAMN05216452_1080, A0A1H4J924)
  L-leucine + 2-oxoglutarate = 4-methyl-2-oxopentanoate + L-glutamate [RHEA:18321]
  L-valine + 2-oxoglutarate = 3-methyl-2-oxobutanoate + L-glutamate [RHEA:24813]
  L-isoleucine + 2-oxoglutarate = (S)-3-methyl-2-oxopentanoate + L-glutamate [RHEA:24801]

Pathway: L-leucine biosynthesis (amino-acid biosynthesis) in Nitratireductor aquibiodomus.
